Organism: Anoxybacteroides amylolyticum. Proteins placed by automatic annotation (unreviewed entries).

Sub-pathway: UDP-alpha-D-glucuronate from UDP-alpha-D-glucose
Step 1 of 1: UDP-glucose 6-dehydrogenase (EC 1.1.1.22). Genes: GFC30_1176 (A0A160F3V9), ywqF (GFC30_443, A0A160F4B9)
  UDP-alpha-D-glucose + 2 NAD(+) + H2O = UDP-alpha-D-glucuronate + 2 NADH + 3 H(+) [RHEA:23596]

Pathway: UDP-alpha-D-glucuronate biosynthesis (nucleotide-sugar biosynthesis) in Anoxybacteroides amylolyticum.
